MapMan bin: Photosynthesis > photophosphorylation > photosystem II > repair and reassembly cycle > repair factor (PPL1)
Species: Ceratophyllum demersum
Database: MapMan bin assignment (PLAZA 5.0)
Identifier: 1.1.1.4.4
Parent bin: Photosynthesis > photophosphorylation > photosystem II > repair and reassembly cycle

Genes assigned to this bin (2):
- CDE04G2678
- CDE07G0630
